AMP biosynthesis via de novo pathway in Microbulbifer yueqingensis

Class: Purine metabolism. Proteins placed by automatic annotation (unreviewed entries).

Sub-pathway: AMP from IMP
Step 1 of 2: adenylosuccinate synthase (EC 6.3.4.4). Genes: purA (SAMN05216212_2669, A0A1G9CY97)
  IMP + L-aspartate + GTP = N(6)-(1,2-dicarboxyethyl)-AMP + GDP + phosphate + 2 H(+) [RHEA:15753]
Step 2 of 2: adenylosuccinate lyase (EC 4.3.2.2). Genes: SAMN05216212_1704 (A0A1G8ZPM3)
  N(6)-(1,2-dicarboxyethyl)-AMP = fumarate + AMP [RHEA:16853]
  (2S)-2-[5-amino-1-(5-phospho-beta-D-ribosyl)imidazole-4-carboxamido]succinate = 5-amino-1-(5-phospho-beta-D-ribosyl)imidazole-4-carboxamide + fumarate [RHEA:23920]
